A KEGG organism pathway
Organism: Agelaius tricolor (tricolored blackbird) (Eukaryotes > Animals > Birds > Passeriformes)
Derived from the reference map by orthology, which does not show that the pathway is active here.
Only part of this genome's gene assignments is listed here.

Reactions:
- (1R,2S)-Naphthalene 1,2-oxide => (1R)-Hydroxy-(2R)-glutathionyl-1,2-dihydronaphthalene. (1R,2S)-Naphthalene 1,2-oxide + Glutathione <=> (1R)-Hydroxy-(2R)-glutathionyl-1,2-dihydronaphthalene (R07002, EC 2.5.1.18). Catalysed by prostaglandin-H2 D-isomerase / glutathione transferase: HPGDS (139592147); glutathione S-transferase kappa 1: GSTK1 (139592815).
- (1R,2S)-Naphthalene 1,2-oxide => 1,2-Dihydronaphthalene-1,2-diol. (1R,2S)-Naphthalene 1,2-oxide + H2O <=> 1,2-Dihydronaphthalene-1,2-diol (R07013, EC 3.3.2.9). Catalysed by microsomal epoxide hydrolase: EPHX1 (139587473), 139591550.
- 1,2-Dihydronaphthalene-1,2-diol => Naphthalene-1,2-diol. 1,2-Dihydronaphthalene-1,2-diol + NADP+ <=> Naphthalene-1,2-diol + NADPH + H+ (R07015, EC 1.3.1.20). Catalysed by dihydrodiol dehydrogenase / D-xylose 1-dehydrogenase (NADP): DHDH (139586739).
- (1S,2R)-Naphthalene 1,2-oxide => (1R)-Glutathionyl-(2R)-hydroxy-1,2-dihydronaphthalene. (1S,2R)-Naphthalene 1,2-oxide + Glutathione <=> (1R)-Glutathionyl-(2R)-hydroxy-1,2-dihydronaphthalene (R07003, EC 2.5.1.18). Catalysed by prostaglandin-H2 D-isomerase / glutathione transferase: HPGDS; glutathione S-transferase kappa 1: GSTK1.
- (1S,2R)-Naphthalene 1,2-oxide => (1S)-Hydroxy-(2S)-glutathionyl-1,2-dihydronaphthalene. (1S,2R)-Naphthalene 1,2-oxide + Glutathione <=> (1S)-Hydroxy-(2S)-glutathionyl-1,2-dihydronaphthalene (R07004, EC 2.5.1.18). Catalysed by prostaglandin-H2 D-isomerase / glutathione transferase: HPGDS; glutathione S-transferase kappa 1: GSTK1.
- (1S,2R)-Naphthalene 1,2-oxide => 1,2-Dihydronaphthalene-1,2-diol. (1S,2R)-Naphthalene 1,2-oxide + H2O <=> 1,2-Dihydronaphthalene-1,2-diol (R07014, EC 3.3.2.9). Catalysed by microsomal epoxide hydrolase: EPHX1, 139591550.
- 1-Nitronaphthalene-7,8-oxide => 1-Nitro-7-hydroxy-8-glutathionyl-7,8-dihydronaphthalene. 1-Nitronaphthalene-7,8-oxide + Glutathione <=> 1-Nitro-7-hydroxy-8-glutathionyl-7,8-dihydronaphthalene (R07023, EC 2.5.1.18). Catalysed by prostaglandin-H2 D-isomerase / glutathione transferase: HPGDS; glutathione S-transferase kappa 1: GSTK1.
- 1-Nitronaphthalene-7,8-oxide => 1-Nitro-7-glutathionyl-8-hydroxy-7,8-dihydronaphthalene. 1-Nitronaphthalene-7,8-oxide + Glutathione <=> 1-Nitro-7-glutathionyl-8-hydroxy-7,8-dihydronaphthalene (R07024, EC 2.5.1.18). Catalysed by prostaglandin-H2 D-isomerase / glutathione transferase: HPGDS; glutathione S-transferase kappa 1: GSTK1.
- 1-Nitronaphthalene-5,6-oxide => 1-Nitro-5-hydroxy-6-glutathionyl-5,6-dihydronaphthalene. 1-Nitronaphthalene-5,6-oxide + Glutathione <=> 1-Nitro-5-hydroxy-6-glutathionyl-5,6-dihydronaphthalene (R07025, EC 2.5.1.18). Catalysed by prostaglandin-H2 D-isomerase / glutathione transferase: HPGDS; glutathione S-transferase kappa 1: GSTK1.
- 1-Nitronaphthalene-5,6-oxide => 1-Nitro-5-glutathionyl-6-hydroxy-5,6-dihydronaphthalene. 1-Nitronaphthalene-5,6-oxide + Glutathione <=> 1-Nitro-5-glutathionyl-6-hydroxy-5,6-dihydronaphthalene (R07026, EC 2.5.1.18). Catalysed by prostaglandin-H2 D-isomerase / glutathione transferase: HPGDS; glutathione S-transferase kappa 1: GSTK1.
- 1-Nitronaphthalene-5,6-oxide => 1-Nitro-5,6-dihydroxy-dihydronaphthalene. 1-Nitronaphthalene-5,6-oxide + H2O <=> 1-Nitro-5,6-dihydroxy-dihydronaphthalene (R07027, EC 3.3.2.9). Catalysed by microsomal epoxide hydrolase: EPHX1, 139591550.
- Bromobenzene-3,4-oxide => 3,4-Dihydro-3-hydroxy-4-S-glutathionyl bromobenzene. Bromobenzene-3,4-oxide + Glutathione <=> 3,4-Dihydro-3-hydroxy-4-S-glutathionyl bromobenzene (R07069, EC 2.5.1.18). Catalysed by prostaglandin-H2 D-isomerase / glutathione transferase: HPGDS; glutathione S-transferase kappa 1: GSTK1.
- Bromobenzene-3,4-oxide => Bromobenzene-3,4-dihydrodiol. Bromobenzene-3,4-oxide + H2O <=> Bromobenzene-3,4-dihydrodiol (R07071, EC 3.3.2.9). Catalysed by microsomal epoxide hydrolase: EPHX1, 139591550.
- Bromobenzene-2,3-oxide => 2,3-Dihydro-2-S-glutathionyl-3-hydroxy bromobenzene. Bromobenzene-2,3-oxide + Glutathione <=> 2,3-Dihydro-2-S-glutathionyl-3-hydroxy bromobenzene (R07070, EC 2.5.1.18). Catalysed by prostaglandin-H2 D-isomerase / glutathione transferase: HPGDS; glutathione S-transferase kappa 1: GSTK1.
- Bromobenzene-2,3-oxide => Bromobenzene-2,3-dihydrodiol. Bromobenzene-2,3-oxide + H2O <=> Bromobenzene-2,3-dihydrodiol (R07072, EC 3.3.2.9). Catalysed by microsomal epoxide hydrolase: EPHX1, 139591550.
- Benzo[a]pyrene => Benzo[a]pyrene-4,5-oxide + Benzo[a]pyrene-9,10-oxide + Benzo[a]pyrene-7,8-oxide. Benzo[a]pyrene + NADPH + Oxygen + H+ <=> Benzo[a]pyrene-9,10-oxide + NADP+ + H2O (R07079, EC 1.14.14.1). Catalysed by cytochrome P450 family 1 subfamily B1: CYP1B1 (139591286).
- Benzo[a]pyrene-7,8-oxide => Benzo[a]pyrene-7,8-dihydrodiol. Benzo[a]pyrene-7,8-oxide + H2O <=> Benzo[a]pyrene-7,8-dihydrodiol (R07082, EC 3.3.2.9). Catalysed by microsomal epoxide hydrolase: EPHX1, 139591550.
- Benzo[a]pyrene-7,8-dihydrodiol => 7,8-Dihydro-7-hydroxy-8-S-glutathionyl-benzo[a]pyrene. Benzo[a]pyrene-7,8-dihydrodiol + Glutathione <=> 7,8-Dihydro-7-hydroxy-8-S-glutathionyl-benzo[a]pyrene + H2O (R07084, EC 2.5.1.18). Catalysed by prostaglandin-H2 D-isomerase / glutathione transferase: HPGDS; glutathione S-transferase kappa 1: GSTK1.
- Benzo[a]pyrene-7,8-dihydrodiol => Benzo[a]pyrene-7,8-dihydrodiol-9,10-oxide. Benzo[a]pyrene-7,8-dihydrodiol + NADPH + Oxygen + H+ <=> Benzo[a]pyrene-7,8-dihydrodiol-9,10-oxide + NADP+ + H2O (R07085, EC 1.14.14.1). Catalysed by cytochrome P450 family 1 subfamily B1: CYP1B1.
- 9-Hydroxybenzo[a]pyrene => 9-Hydroxybenzo[a]pyrene-4,5-oxide. 9-Hydroxybenzo[a]pyrene + NADPH + Oxygen + H+ <=> 9-Hydroxybenzo[a]pyrene-4,5-oxide + NADP+ + H2O (R07087, EC 1.14.14.1). Catalysed by cytochrome P450 family 1 subfamily B1: CYP1B1.
- Benzo[a]pyrene-4,5-oxide => 4,5-Dihydro-4-hydroxy-5-S-glutathionyl-benzo[a]pyrene. Benzo[a]pyrene-4,5-oxide + Glutathione <=> 4,5-Dihydro-4-hydroxy-5-S-glutathionyl-benzo[a]pyrene (R07083, EC 2.5.1.18). Catalysed by prostaglandin-H2 D-isomerase / glutathione transferase: HPGDS; glutathione S-transferase kappa 1: GSTK1.
- Benzo[a]pyrene => Benzo[a]pyrene-4,5-oxide + Benzo[a]pyrene-9,10-oxide + Benzo[a]pyrene-7,8-oxide. Benzo[a]pyrene + NADPH + Oxygen + H+ <=> Benzo[a]pyrene-7,8-oxide + NADP+ + H2O (R07080, EC 1.14.14.1). Catalysed by cytochrome P450 family 1 subfamily B1: CYP1B1.
- Benzo[a]pyrene => Benzo[a]pyrene-4,5-oxide + Benzo[a]pyrene-9,10-oxide + Benzo[a]pyrene-7,8-oxide. Benzo[a]pyrene + NADPH + Oxygen + H+ <=> Benzo[a]pyrene-4,5-oxide + NADP+ + H2O (R07081, EC 1.14.14.1). Catalysed by cytochrome P450 family 1 subfamily B1: CYP1B1.
- 2,2-Dichloroacetaldehyde => S-(2,2-Dichloro-1-hydroxy)ethyl glutathione. 2,2-Dichloroacetaldehyde + Glutathione <=> S-(2,2-Dichloro-1-hydroxy)ethyl glutathione (R07091, EC 2.5.1.18). Catalysed by prostaglandin-H2 D-isomerase / glutathione transferase: HPGDS; glutathione S-transferase kappa 1: GSTK1.
- 1,1-Dichloroethylene epoxide => 2-(S-Glutathionyl)acetyl chloride. 1,1-Dichloroethylene epoxide + Glutathione <=> 2-(S-Glutathionyl)acetyl chloride + Hydrochloric acid (R07092, EC 2.5.1.18). Catalysed by prostaglandin-H2 D-isomerase / glutathione transferase: HPGDS; glutathione S-transferase kappa 1: GSTK1.
- 2-(S-Glutathionyl)acetyl chloride => 2-(S-Glutathionyl)acetyl glutathione. 2-(S-Glutathionyl)acetyl chloride + Glutathione <=> 2-(S-Glutathionyl)acetyl glutathione + Hydrochloric acid (R07094, EC 2.5.1.18). Catalysed by prostaglandin-H2 D-isomerase / glutathione transferase: HPGDS; glutathione S-transferase kappa 1: GSTK1.
- Chloroacetyl chloride => S-(2-Chloroacetyl)glutathione. Chloroacetyl chloride + Glutathione <=> S-(2-Chloroacetyl)glutathione + Hydrochloric acid (R07093, EC 2.5.1.18). Catalysed by prostaglandin-H2 D-isomerase / glutathione transferase: HPGDS; glutathione S-transferase kappa 1: GSTK1.
- Chloral hydrate => Trichloroethanol. Chloral hydrate + NADH + H+ <=> Trichloroethanol + NAD+ + H2O (R07105, EC 1.1.1.1). Catalysed by S-(hydroxymethyl)glutathione dehydrogenase / alcohol dehydrogenase: ADH5 (139592162); alcohol dehydrogenase 1/7: 139592164.
- Trichloroethanol <=> Trichloroethanol glucuronide. Trichloroethanol + UDP-glucuronate <=> Trichloroethanol glucuronide + UDP (R07106, EC 2.4.1.17). Catalysed by glucuronosyltransferase: 139585362, 139585368, 139585370, 139585374, 139585375.
- Trichloroethene => S-(1,2-Dichlorovinyl)glutathione. Trichloroethene + Glutathione <=> S-(1,2-Dichlorovinyl)glutathione + Hydrochloric acid (R07100, EC 2.5.1.18). Catalysed by prostaglandin-H2 D-isomerase / glutathione transferase: HPGDS; glutathione S-transferase kappa 1: GSTK1.
- 2-Bromoacetaldehyde => S-(Formylmethyl)glutathione. 2-Bromoacetaldehyde + Glutathione <=> S-(Formylmethyl)glutathione + Hydrobromic acid (R07116, EC 2.5.1.18). Catalysed by prostaglandin-H2 D-isomerase / glutathione transferase: HPGDS; glutathione S-transferase kappa 1: GSTK1.
- 1,2-Dibromoethane => Glutathione episulfonium ion. 1,2-Dibromoethane + Glutathione + H+ <=> Glutathione episulfonium ion + 2 Hydrobromic acid (R07113, EC 2.5.1.18). Catalysed by prostaglandin-H2 D-isomerase / glutathione transferase: HPGDS; glutathione S-transferase kappa 1: GSTK1.
- Aflatoxin B1-exo-8,9-epoxide => Aflatoxin B1exo-8,9-epoxide-GSH. Aflatoxin B1-exo-8,9-epoxide + Glutathione <=> Aflatoxin B1exo-8,9-epoxide-GSH (R09409, EC 2.5.1.18). Catalysed by prostaglandin-H2 D-isomerase / glutathione transferase: HPGDS; glutathione S-transferase kappa 1: GSTK1.
- Aflatoxin B1-exo-8,9-epoxide => Aflatoxin B1 diol. Aflatoxin B1-exo-8,9-epoxide + H2O <=> Aflatoxin B1 diol (R09410, EC 3.3.2.9). Catalysed by microsomal epoxide hydrolase: EPHX1, 139591550.
- Aflatoxin B1 dialdehyde <=> 1,2,3,4-Tetrahydro-alpha,7-dihydroxy-beta-(hydroxymethyl)-9-methoxy-3,4-dioxocyclopenta[c][1]benzopyran-6-propanal (R09412). Catalysed by aflatoxin B1 aldehyde reductase: AKR7A2 (139600768).
- 1,2,3,4-Tetrahydro-alpha,7-dihydroxy-beta-(hydroxymethyl)-9-methoxy-3,4-dioxocyclopenta[c][1]benzopyran-6-propanal <=> 6-[2,3-Dihydroxy-1-(hydroxymethyl)propyl]-1,2-dihydro-7-hydroxy-9-methoxy-cyclopenta[c][1]benzopyran-3,4-dione (R09414). Catalysed by aflatoxin B1 aldehyde reductase: AKR7A2.
- Aflatoxin B1 dialdehyde <=> alpha-(1,2-Dihydroxyethyl)-1,2,3,4-tetrahydro-7-hydroxy-9-methoxy-3,4-dioxocyclopenta[c][1]benzopyran-6-acetaldehyde (R09413). Catalysed by aflatoxin B1 aldehyde reductase: AKR7A2.
- alpha-(1,2-Dihydroxyethyl)-1,2,3,4-tetrahydro-7-hydroxy-9-methoxy-3,4-dioxocyclopenta[c][1]benzopyran-6-acetaldehyde <=> 6-[2,3-Dihydroxy-1-(hydroxymethyl)propyl]-1,2-dihydro-7-hydroxy-9-methoxy-cyclopenta[c][1]benzopyran-3,4-dione (R09415). Catalysed by aflatoxin B1 aldehyde reductase: AKR7A2.
- 7,12-Dimethylbenz[a]anthracene => 1a,11b-Dihydro-4,9-dimethylbenz[a]anthra[3,4-b]oxirene. 7,12-Dimethylbenz[a]anthracene + Oxygen + NADPH + H+ <=> 1a,11b-Dihydro-4,9-dimethylbenz[a]anthra[3,4-b]oxirene + H2O + NADP+ (R09416, EC 1.14.14.1). Catalysed by cytochrome P450 family 1 subfamily B1: CYP1B1.
- 1a,11b-Dihydro-4,9-dimethylbenz[a]anthra[3,4-b]oxirene => trans-3,4-Dihydro-3,4-dihydroxy-7,12-dimethylbenz[a]anthracene. 1a,11b-Dihydro-4,9-dimethylbenz[a]anthra[3,4-b]oxirene + H2O <=> trans-3,4-Dihydro-3,4-dihydroxy-7,12-dimethylbenz[a]anthracene (R09417, EC 3.3.2.9). Catalysed by microsomal epoxide hydrolase: EPHX1, 139591550.
- trans-3,4-Dihydro-3,4-dihydroxy-7,12-dimethylbenz[a]anthracene => (1aalpha,2beta,3alpha,11calpha)-1a,2,3,11c-Tetrahydro-6,11-dimethylbenzo[6,7]phenanthro[3,4-b]oxirene-2,3-diol. trans-3,4-Dihydro-3,4-dihydroxy-7,12-dimethylbenz[a]anthracene + Oxygen + NADPH + H+ <=> (1aalpha,2beta,3alpha,11calpha)-1a,2,3,11c-Tetrahydro-6,11-dimethylbenzo[6,7]phenanthro[3,4-b]oxirene-2,3-diol + H2O + NADP+ (R09418, EC 1.14.14.1). Catalysed by cytochrome P450 family 1 subfamily B1: CYP1B1.
- 4-(N-Nitrosomethylamino)-1-(3-pyridyl)-1-butanone => 4-(Methylnitrosamino)-1-(3-pyridyl)-1-butanol. 4-(N-Nitrosomethylamino)-1-(3-pyridyl)-1-butanone + NADPH + H+ <=> 4-(Methylnitrosamino)-1-(3-pyridyl)-1-butanol + NADP+ (R09420, EC 1.1.1.184). Catalysed by carbonyl reductase 1: CBR1 (139591492).
- Links 4-(Methylnitrosamino)-1-(3-pyridyl)-1-butanol and 4-(Methylnitrosamino)-1-(3-pyridyl)-1-butanol glucuronide. 4-(Methylnitrosamino)-1-(3-pyridyl)-1-butanol + UDP-glucuronate <=> 4-(Methylnitrosamino)-1-(3-pyridyl)-1-butanol glucuronide + UDP (R09426, EC 2.4.1.17). Catalysed by glucuronosyltransferase: 139585362, 139585368, 139585370, 139585374, 139585375.
- Links 4-(Methylnitrosamino)-1-(3-pyridyl)-1-butanol and NNAL-N-glucuronide. 4-(Methylnitrosamino)-1-(3-pyridyl)-1-butanol + UDP-glucuronate <=> NNAL-N-glucuronide + UDP (R09427, EC 2.4.1.17). Catalysed by glucuronosyltransferase: 139585362, 139585368, 139585370, 139585374, 139585375.
- 7,12-Dimethylbenz[a]anthracene => 7,12-Dimethylbenz[a]anthracene 5,6-oxide. 7,12-Dimethylbenz[a]anthracene + Oxygen + NADPH + H+ <=> 7,12-Dimethylbenz[a]anthracene 5,6-oxide + H2O + NADP+ (R09442, EC 1.14.14.1). Catalysed by cytochrome P450 family 1 subfamily B1: CYP1B1.
- 7,12-Dimethylbenz[a]anthracene 5,6-oxide => trans-5,6-Dihydro-5,6-dihydroxy-7,12-dimethylbenz[a]anthracene. 7,12-Dimethylbenz[a]anthracene 5,6-oxide + H2O <=> trans-5,6-Dihydro-5,6-dihydroxy-7,12-dimethylbenz[a]anthracene (R09443, EC 3.3.2.9). Catalysed by microsomal epoxide hydrolase: EPHX1, 139591550.

The pathway described above: Metabolism of xenobiotics by cytochrome P450 - Agelaius tricolor (tricolored blackbird)
KEGG pathway atrc00980
Class: Metabolism > Xenobiotics biodegradation and metabolism
